# Sulfur metabolism - Gloeobacter kilaueensis
KEGG pathway glj00920
Organism: Gloeobacter kilaueensis (Prokaryotes > Bacteria > Cyanobacteriota > Gloeobacter)
Projected from a reference pathway through KEGG orthologs, so not all of it need apply to this organism.
Class: Metabolism > Energy metabolism

Assimilatory sulfate reduction, sulfate => H2S (module M00176, complete in this genome)
Step 1: Sulfate <=> Adenylyl sulfate. ATP + Sulfate <=> Diphosphate + Adenylyl sulfate (R00529, EC 2.7.7.4). Catalysed by sulfate adenylyltransferase: met3 (GKIL_3892).
Step 2: Adenylyl sulfate => 3'-Phosphoadenylyl sulfate. ATP + Adenylyl sulfate <=> ADP + 3'-Phosphoadenylyl sulfate (R00509, EC 2.7.1.25). Catalysed by adenylylsulfate kinase: cysC (GKIL_4340).
Step 3: 3'-Phosphoadenylyl sulfate => Sulfite. Thioredoxin + 3'-Phosphoadenylyl sulfate <=> Thioredoxin disulfide + Sulfite + Adenosine 3',5'-bisphosphate (R02021, EC 1.8.4.8). Catalysed by phosphoadenosine phosphosulfate reductase: cysH (GKIL_0651).
Step 4: Sulfite <=> Hydrogen sulfide. Hydrogen sulfide + 6 Oxidized ferredoxin + 3 H2O <=> Sulfite + 6 Reduced ferredoxin + 6 H+ (R00859, EC 1.8.7.1). Catalysed by sulfite reductase (ferredoxin): sir (GKIL_3105).

Cysteine biosynthesis, serine => cysteine (module M00021, complete in this genome)
Step 1: L-Serine => O-Acetyl-L-serine. L-Serine + Acetyl-CoA <=> O-Acetyl-L-serine + CoA (R00586, EC 2.3.1.30). Catalysed by serine O-acetyltransferase: cysE (GKIL_2957).
Step 2: O-Acetyl-L-serine + Hydrogen sulfide => L-Cysteine. O-Acetyl-L-serine + Hydrogen sulfide <=> L-Cysteine + Acetate (R00897, EC 2.5.1.47). Catalysed by cysteine synthase: cysK (GKIL_1200).

Further reactions
* 3'-Phosphoadenylyl sulfate => Adenylyl sulfate. 3'-Phosphoadenylyl sulfate + H2O <=> Adenylyl sulfate + Orthophosphate (R00508, EC 3.1.3.7). Catalysed by 3'(2'), 5'-bisphosphate nucleotidase: cysQ (GKIL_0770), cysQ (GKIL_4080).
* S-Sulfanylglutathione => Sulfite. S-Sulfanylglutathione + Oxygen + H2O <=> Glutathione + Sulfite (R08678, EC 1.13.11.18). Catalysed by sulfur dioxygenase: gloB (GKIL_2375).
* Methanethiol => Hydrogen sulfide. Methanethiol + Oxygen + H2O <=> Hydrogen sulfide + Formaldehyde + Hydrogen peroxide (R01851, EC 1.8.3.4). Catalysed by methanethiol oxidase: GKIL_2535.
* Alkanesulfonate => Sulfite. Alkanesulfonate + Reduced FMN + Oxygen <=> Aldehyde + FMN + Sulfite + H2O (R07210, EC 1.14.14.5). Catalysed by alkanesulfonate monooxygenase: ssuD (GKIL_3321).
* Dimethyl sulfone => Methanesulfonic acid. Dimethyl sulfone + 2 Reduced FMN + 2 Oxygen <=> Methanesulfonic acid + Formaldehyde + 2 FMN + 2 H2O (R10203, EC 1.14.14.35). Catalysed by dimethylsulfone monooxygenase: ssuD (GKIL_4496).
* Methanesulfonic acid => Sulfite. Methanesulfonic acid + Reduced FMN + Oxygen <=> FMN + Sulfite + H2O + Formaldehyde (R10206, EC 1.14.14.34, 1.14.14.5). Catalysed by alkanesulfonate monooxygenase: ssuD.

Other genes on the map
* cysP (GKIL_1289): sulfate ABC transporter periplasmic sulfate-binding protein [K02048]
* cysP (GKIL_2313): sulfate ABC transporter periplasmic sulfate-binding protein [K23163]
* cysP (GKIL_2374): sulfate ABC transporter periplasmic sulfate-binding protein [K23163]
* GKIL_3670: sulfate ABC transporter, periplasmic sulfate-binding protein [K23163]
* wtpB (GKIL_1288): sulfate ABC transporter inner membrane subunit CysT [K02046]
* cysU (GKIL_3877): sulfate ABC transporter inner membrane subunit CysT [K02046]
* cysW (GKIL_1287): sulfate/thiosulfate transporter permease subunit [K02047]
* cysW (GKIL_3876): sulfate ABC transporter inner membrane subunit CysW [K02047]
* cysA (GKIL_0044): sulfate ABC transporter ATPase subunit [K02045; EC 7.3.2.3]
* ssuA (GKIL_3320): aliphatic sulfonate ABC transporter periplasmic ligand-binding protein [K15553]
* ssuA (GKIL_4372): aliphatic sulfonate ABC transporter periplasmic ligand-binding protein [K15553]
* ssuC (GKIL_4371): binding-protein-dependent transport systems inner membrane component [K15554]
* ssuB (GKIL_4370): aliphatic sulfonates transport ATP-binding subunit [K15555; EC 7.6.2.14]

Modules complete in this genome
* Cysteine biosynthesis, serine => cysteine (M00021)
* Assimilatory sulfate reduction, sulfate => H2S (M00176)
